A KEGG organism pathway
Organism: Staphylococcus roterodami (Prokaryotes > Bacteria > Bacilli > Staphylococcus)
The steps and any description are KEGG's general ones. This genome's genes are matched to them by orthology.

## Reactions
- Nicotinate D-ribonucleotide <=> Deamino-NAD+. ATP + Nicotinate D-ribonucleotide <=> Diphosphate + Deamino-NAD+ (R03005, EC 2.7.7.18). Catalysed by nicotinate-nucleotide adenylyltransferase: nadD (ML435_07475).
- Deamino-NAD+ => NAD+. ATP + Deamino-NAD+ + Ammonia <=> AMP + Diphosphate + NAD+ (R00189, EC 6.3.1.5). Catalysed by NAD+ synthase: nadE (ML435_09475).
- Nicotinate D-ribonucleotide <=> Nicotinate. Nicotinate D-ribonucleotide + Diphosphate + ADP + Orthophosphate <=> Nicotinate + 5-Phospho-alpha-D-ribose 1-diphosphate + ATP + H2O + H+ (R01724, EC 6.3.4.21). Catalysed by nicotinate phosphoribosyltransferase: ML435_09480.
- Nicotinate D-ribonucleoside <=> Nicotinate. Nicotinate D-ribonucleoside + Orthophosphate <=> Nicotinate + alpha-D-Ribose 1-phosphate + H+ (R02295, EC 2.4.2.1). Catalysed by purine-nucleoside phosphorylase: deoD (ML435_00515), deoD (ML435_10210).
- Nicotinamide D-ribonucleotide <=> NAD+. ATP + Nicotinamide D-ribonucleotide <=> Diphosphate + NAD+ (R00137, EC 2.7.7.18). Catalysed by nicotinate-nucleotide adenylyltransferase: nadD.
- NAD+ => NADP+. ATP + NAD+ <=> ADP + NADP+ (R00104, EC 2.7.1.23). Catalysed by NAD+ kinase: ML435_04540.
- NAD+ => Nicotinamide. NAD+ + Histone N6-acetyl-L-lysine + H2O <=> Nicotinamide + Histone-L-lysine + O-Acetyl-ADP-ribose + H+ (R10633, EC 2.3.1.286). Catalysed by NAD-dependent protein deacetylase/lipoamidase: ML435_10545.
- NAD+ => Nicotinamide. NAD+ + Protein N6-acetyl-L-lysine + H2O <=> Nicotinamide + Protein lysine + O-Acetyl-ADP-ribose + H+ (R10634, EC 2.3.1.286). Catalysed by NAD-dependent protein deacetylase/lipoamidase: ML435_10545.
- Nicotinamide-beta-riboside <=> Nicotinamide. Nicotinamide-beta-riboside + Orthophosphate <=> Nicotinamide + alpha-D-Ribose 1-phosphate (R02294, EC 2.4.2.1). Catalysed by purine-nucleoside phosphorylase: deoD.

This pathway is Nicotinate and nicotinamide metabolism - Staphylococcus roterodami.
KEGG pathway srot00760
Class: Metabolism > Metabolism of cofactors and vitamins
